# Carbon fixation in photosynthetic organisms - Hydrogenophaga taeniospiralis
KEGG pathway htn00710
Organism: Hydrogenophaga taeniospiralis (Prokaryotes > Bacteria > Betaproteobacteria > Hydrogenophaga)
Derived from the reference map by orthology, which does not show that the pathway is active here.
Class: Metabolism > Energy metabolism

Reductive pentose phosphate cycle (Calvin cycle) (module M00165, complete in this genome)
(1) CO2 + D-Ribulose 1,5-bisphosphate => 3-Phospho-D-glycerate. D-Ribulose 1,5-bisphosphate + CO2 + H2O <=> 2 3-Phospho-D-glycerate (R00024, EC 4.1.1.39). Catalysed by ribulose-bisphosphate carboxylase large chain: KI616_20785, KI616_20815; ribulose-bisphosphate carboxylase small chain: KI616_20810.
(2) 3-Phospho-D-glycerate => 3-Phospho-D-glyceroyl phosphate. ATP + 3-Phospho-D-glycerate <=> ADP + 3-Phospho-D-glyceroyl phosphate (R01512, EC 2.7.2.3). Catalysed by phosphoglycerate kinase: KI616_20215, KI616_25825.
(3) 3-Phospho-D-glyceroyl phosphate => D-Glyceraldehyde 3-phosphate. D-Glyceraldehyde 3-phosphate + Orthophosphate + NAD+ <=> 3-Phospho-D-glyceroyl phosphate + NADH + H+ (R01061, EC 1.2.1.12). Catalysed by glyceraldehyde 3-phosphate dehydrogenase (phosphorylating): gap (KI616_20220), gap (KI616_26520).
(4) D-Glyceraldehyde 3-phosphate <=> Glycerone phosphate (R01015, EC 5.3.1.1). Catalysed by triosephosphate isomerase (TIM): tpiA (KI616_18850).
(5) D-Glyceraldehyde 3-phosphate + Glycerone phosphate => D-Fructose 1,6-bisphosphate. D-Fructose 1,6-bisphosphate <=> Glycerone phosphate + D-Glyceraldehyde 3-phosphate (R01068, EC 4.1.2.13). Catalysed by fructose-bisphosphate aldolase, class II: fba (KI616_20210), fba (KI616_25515).
(6) D-Fructose 1,6-bisphosphate => D-Fructose 6-phosphate. D-Fructose 1,6-bisphosphate + H2O <=> D-Fructose 6-phosphate + Orthophosphate (R00762, EC 3.1.3.11). Catalysed by fructose-1,6-bisphosphatase I / sedoheptulose-1,7-bisphosphatase: KI616_20240; fructose-1,6-bisphosphatase I: KI616_08190.
(7) D-Fructose 6-phosphate + D-Glyceraldehyde 3-phosphate <=> D-Erythrose 4-phosphate + D-Xylulose 5-phosphate (R01067, EC 2.2.1.1). Catalysed by transketolase: tkt (KI616_20230), tkt (KI616_26525).
(8) D-Erythrose 4-phosphate + Glycerone phosphate => Sedoheptulose 1,7-bisphosphate. Sedoheptulose 1,7-bisphosphate <=> Glycerone phosphate + D-Erythrose 4-phosphate (R01829, EC 4.1.2.13). Catalysed by fructose-bisphosphate aldolase, class II: fba.
(9) From the product of step 7: D-Erythrose 4-phosphate + D-Fructose 6-phosphate => Sedoheptulose 7-phosphate + D-Glyceraldehyde 3-phosphate. Sedoheptulose 7-phosphate + D-Glyceraldehyde 3-phosphate <=> D-Erythrose 4-phosphate + D-Fructose 6-phosphate (R08575, EC 2.2.1.2). Catalysed by transaldolase: tal (KI616_06220).
(10) From the product of step 8: Sedoheptulose 1,7-bisphosphate => Sedoheptulose 7-phosphate. Sedoheptulose 1,7-bisphosphate + H2O <=> Sedoheptulose 7-phosphate + Orthophosphate (R01845, EC 3.1.3.11, 3.1.3.37). Catalysed by fructose-1,6-bisphosphatase I / sedoheptulose-1,7-bisphosphatase: KI616_20240.
(11) Sedoheptulose 7-phosphate + D-Glyceraldehyde 3-phosphate <=> D-Ribose 5-phosphate + D-Xylulose 5-phosphate (R01641, EC 2.2.1.1). Catalysed by transketolase: tkt.
(12) D-Ribose 5-phosphate <=> D-Ribulose 5-phosphate (R01056, EC 5.3.1.6). Catalysed by ribose 5-phosphate isomerase A: rpiA (KI616_13975).
(13) From the product of step 11: D-Xylulose 5-phosphate => D-Ribulose 5-phosphate. D-Ribulose 5-phosphate <=> D-Xylulose 5-phosphate (R01529, EC 5.1.3.1). Catalysed by ribulose-phosphate 3-epimerase: rpe (KI616_20245), rpe (KI616_24365).
(14) D-Ribulose 5-phosphate => D-Ribulose 1,5-bisphosphate. ATP + D-Ribulose 5-phosphate <=> ADP + D-Ribulose 1,5-bisphosphate (R01523, EC 2.7.1.19). Catalysed by phosphoribulokinase: KI616_20235.

CAM (Crassulacean acid metabolism), dark (module M00168, complete in this genome)
(1) Phosphoenolpyruvate + CO2 => Oxaloacetate. Orthophosphate + Oxaloacetate <=> H2O + Phosphoenolpyruvate + CO2 (R00345, EC 4.1.1.31). Catalysed by phosphoenolpyruvate carboxylase: ppc (KI616_20100).
(2) Oxaloacetate => (S)-Malate. (S)-Malate + NAD+ <=> Oxaloacetate + NADH + H+ (R00342, EC 1.1.1.37). Catalysed by malate dehydrogenase: KI616_19815.

Further reactions
- (S)-Malate <=> Pyruvate + CO2. (S)-Malate + NADP+ <=> Pyruvate + CO2 + NADPH + H+ (R00216, EC 1.1.1.40). Catalysed by malate dehydrogenase (oxaloacetate-decarboxylating)(NADP+): KI616_21385, KI616_26640.

Modules complete in this genome
- CAM (Crassulacean acid metabolism), dark (M00168)
- Reductive pentose phosphate cycle (Calvin cycle) (M00165)
